Organism: Flavobacterium urocaniciphilum. Proteins placed by automatic annotation (unreviewed entries).

Member: dTDP-4-dehydrorhamnose 3,5-epimerase (EC 5.1.3.13). Genes: SAMN05444005_103175 (A0A1H9BRX7)
  dTDP-4-dehydro-6-deoxy-alpha-D-glucose = dTDP-4-dehydro-beta-L-rhamnose [RHEA:16969]
Member: dTDP-4-dehydrorhamnose reductase (EC 1.1.1.133). Genes: SAMN05444005_103174 (A0A1H9BRU1)
  dTDP-beta-L-rhamnose + NADP(+) = dTDP-4-dehydro-beta-L-rhamnose + NADPH + H(+) [RHEA:21796]

Pathway: dTDP-L-rhamnose biosynthesis (carbohydrate biosynthesis) in Flavobacterium urocaniciphilum.
